Protein homeostasis > ubiquitin-proteasome system > ubiquitin-fold protein conjugation > Cullin-based ubiquitylation complexes > SKP1-CUL1-FBX (SCF) E3 ubiquitin ligase complexes > adaptor protein exchange factor (CAND1)
Musa acuminata, MapMan bin assignment (PLAZA 5.0)

Identifier: 19.2.2.8.1.5
Parent bin: Protein homeostasis > ubiquitin-proteasome system > ubiquitin-fold protein conjugation > Cullin-based ubiquitylation complexes > SKP1-CUL1-FBX (SCF) E3 ubiquitin ligase complexes

Genes assigned to this bin (1):
- Ma10_g11170
